LPS lipid A biosynthesis in Leucobacter chromiiresistens

Class: Bacterial outer membrane biogenesis. Proteins placed by automatic annotation (unreviewed entries).

Member: glucosamine-1-phosphate N-acetyltransferase (EC 2.3.1.157); UDP-N-acetylglucosamine diphosphorylase (EC 2.7.7.23). Genes: glmU (NS354_01460, A0A147ERJ5)
  alpha-D-glucosamine 1-phosphate + acetyl-CoA = N-acetyl-alpha-D-glucosamine 1-phosphate + CoA + H(+) [RHEA:13725]
  N-acetyl-alpha-D-glucosamine 1-phosphate + UTP + H(+) = UDP-N-acetyl-alpha-D-glucosamine + diphosphate [RHEA:13509]
